Nucleocytoplasmic transport - Thermococcus gammatolerans
KEGG pathway tga03013
Organism: Thermococcus gammatolerans (Prokaryotes > Archaea > Methanobacteriota > Thermococcus)
Genes are placed on KEGG's reference pathway by orthology. The organism may not use every step.
Class: Genetic Information Processing > Translation

The exchange of molecules between the nucleus and cytoplasm is mediated through nuclear pore complexes (NPCs) embedded in the nuclear envelope. The NPC is composed of highly conserved, distinct structural modules: the inner pore ring, the cytoplasmic and nuclear rings as well as the cytoplasmic filaments and the nuclear basket. Nuclear transport receptors (e.g. importins and exportins) mediate translocation of cargos through the NPC. Cargo proteins harbouring a nuclear export signal (NES) bind to exportins and Ran-GTP to form an export complex in the nucleoplasm. Nuclear export of bulk mRNA is provided by the non-karyopherin transport proteins TAP-p15 in a Ran-GTP-independent manner. Several EJC factors are known to function in mRNA export.

## Genes
- tuf (TGAM_1054): elongation factor 1-alpha [K03231]
- TGAM_0852: 60S ribosomal export protein NMD3 [K07562]
